# RNA biosynthesis > RNA polymerase II-dependent transcription > transcription co-activation > TFIId complex > component TAF2

Organism: Petunia axillaris
Source: MapMan bin assignment (PLAZA 5.0)

Genes assigned to this bin (1):
- Peaxi162Scf00015g00072

Identifier: 15.3.4.2.3
Parent bin: RNA biosynthesis > RNA polymerase II-dependent transcription > transcription co-activation > TFIId complex
